L-histidine degradation into L-glutamate in Streptomyces marianii

Class: Amino-acid degradation. Proteins placed by automatic annotation (unreviewed entries).

Sub-pathway: N-formimidoyl-L-glutamate from L-histidine
Step 1 of 3: histidine ammonia-lyase (EC 4.3.1.3). Genes: hutH (FEF34_14005, A0A5R9EH94), hutH (FEF34_37595, A0A5R9EIK4)
  L-histidine = trans-urocanate + NH4(+) [RHEA:21232]
Step 2 of 3: urocanate hydratase (EC 4.2.1.49). Genes: hutU (FEF34_23065, A0A5R9E8W7)
  4-imidazolone-5-propanoate = trans-urocanate + H2O [RHEA:13101]
Step 3 of 3: imidazolonepropionase (EC 3.5.2.7). Genes: hutI (FEF34_23110, A0A5R9EC07)
  4-imidazolone-5-propanoate + H2O = N-formimidoyl-L-glutamate [RHEA:23660]
